# RNA processing > messenger ribonucleoparticle (mRNP) export > TREX/THO mRNP trafficking complex > UAP56-associated mRNA export factor (MOS11)

Organism: Ceratophyllum demersum
Source: MapMan bin assignment (PLAZA 5.0)

Genes assigned to this bin (2):
- CDE02G0064
- CDE09G0878

Identifier: 16.10.1.4
Parent bin: RNA processing > messenger ribonucleoparticle (mRNP) export > TREX/THO mRNP trafficking complex
